Organism: Protomyces lactucae-debilis. Proteins placed by automatic annotation (unreviewed entries).

Member: phosphoenolpyruvate carboxykinase (ATP) (EC 4.1.1.49). Genes: BCR37DRAFT_377053 (A0A1Y2FS74)
  oxaloacetate + ATP = phosphoenolpyruvate + ADP + CO2 [RHEA:18617]
Member: pyruvate carboxylase (EC 6.4.1.1). Genes: BCR37DRAFT_357753 (A0A1Y2FF39)
  hydrogencarbonate + pyruvate + ATP = oxaloacetate + ADP + phosphate + H(+) [RHEA:20844]
Member. Genes: BCR37DRAFT_389504 (A0A1Y2EWW0)
  DNA(n) + a 2'-deoxyribonucleoside 5'-triphosphate = DNA(n+1) + diphosphate [RHEA:22508]

Pathway: gluconeogenesis (carbohydrate biosynthesis) in Protomyces lactucae-debilis.
